# Base excision repair - Lacinutrix sp. Bg11-31
KEGG pathway laci03410
Organism: Lacinutrix sp. Bg11-31 (Prokaryotes > Bacteria > Bacteroidota > Lacinutrix)
Derived from the reference map by orthology, which does not show that the pathway is active here.
Class: Genetic Information Processing > Replication and repair

Genes
- CW733_03860: endonuclease III [K10773; EC 3.2.2.-, 4.2.99.18]
- CW733_04910: uracil-DNA glycosylase [K03648; EC 3.2.2.27]
- mutY (CW733_11575): A/G-specific adenine glycosylase [K03575; EC 3.2.2.31]
- CW733_14035: DNA-3-methyladenine glycosylase I [K01246; EC 3.2.2.20]
- xth (CW733_11615): exodeoxyribonuclease III [K01142; EC 3.1.11.2]
- CW733_14435: DNA polymerase I [K02335; EC 2.7.7.7]
- recJ (CW733_13300): single-stranded-DNA-specific exonuclease RecJ [K07462; EC 3.1.-.-]
- CW733_07190: DNA ligase (NAD(+)) LigA [K01972; EC 6.5.1.2]
